Pyrimidine biosynthesis in Undibacterium parvum DSM 23061

Genome GCF_003955735.1 (Betaproteobacteria); 10 of 10 orthologous groups present.

- PyrB, Asparta (COG0540; Hte carbamoyltransferase, catalytic subunit): EJN92_RS14710 (WP_126128515.1, 322 aa)
- PyrC, Dihydroorotase (COG0418; EC 3.5.2.3): EJN92_RS13080 (WP_126128235.1, 353 aa)
- AllB, Dihydroorotase (COG0044; EC 3.5.2.3): EJN92_RS05355 (WP_126126864.1, 480 aa), EJN92_RS14715 (WP_126128516.1, 428 aa)
- PyrD, Dihydroorotate dehydrogenase (COG0167; EC 1.3.5.2): EJN92_RS03065 (WP_126126479.1, 347 aa), EJN92_RS05345 (WP_126126862.1, 425 aa)
- PyrE, Orotate phosphoribosyltransferase (COG0461; EC 2.4.2.10): EJN92_RS06690 (WP_126127094.1, 222 aa)
- PyrF, Orotidine-5'-phosphate decarboxylase (COG0284; EC 4.1.1.23): EJN92_RS16840 (WP_126128876.1, 272 aa)
- Adk, Adenylate kinase (COG0563; EC 2.7.4.3): EJN92_RS16505 (WP_126128818.1, 218 aa)
- PyrH, Uridylate kinase (COG0528; EC 2.7.4.22): EJN92_RS17490 (WP_265415620.1, 220 aa)
- Ndk, Nucleoside diphosphate kinase (COG0105; EC 2.7.4.6): EJN92_RS00595 (WP_126126057.1, 141 aa)
- PyrG, CTP synthase (UTP-ammonia lyase) (COG0504; EC 6.3.4.2): EJN92_RS19590 (WP_126129372.1, 545 aa)
